Vitamins and Cofactor Biosynthesis in Kriegella aquimaris DSM 19886
Subsystem of EMBL GEMs Kriegella aquimaris DSM 19886, a genome-scale metabolic model of Kriegella aquimaris DSM 19886. It holds 6 reactions and 4 genes.
The model file names no subsystems; reactions are grouped by the subsystem or pathway that their identifiers have in BiGG, VMH, KEGG or MetaCyc, so a group may be only a fragment of its pathway.

1. Acyl Carrier Protein Synthase (ACPS), EC 3.6.1.-
   CoA + H2O => 2 H+ + Pantetheine 4'-phosphate + Adenosine 3',5'-bisphosphate  (cytosol)
   Genes: WP_089894365.1

2. Oxygen Independent coproporphyrinogen-III oxidase (CPPPGOAN2)
   2 S-Adenosyl-L-methionine + Coproporphyrinogen III + 2 NADPH + 2 Ferredoxin (oxidized form 4:2) => 2 CO2 + 2 5'-Deoxyadenosine + 2 H+ + 2 L-Methionine + 2 NADP+ + Protoporphyrinogen IX + 2 Ferredoxin (reduced form 4:2)  (cytosol)
   Genes: WP_089892518.1

3. Hydroxymethylpyrimidine kinase (CTP) (HMPK2)
   4-Amino-5-hydroxymethyl-2-methylpyrimidine + CTP => 4-Amino-2-methyl-5-phosphomethylpyrimidine + CDP + H+  (cytosol)
   Genes: WP_089891995.1

4. Hydroxymethylpyrimidine kinase (UTP) (HMPK3)
   4-Amino-5-hydroxymethyl-2-methylpyrimidine + UTP => 4-Amino-2-methyl-5-phosphomethylpyrimidine + H+ + UDP  (cytosol)
   Genes: WP_089891995.1

5. Hydroxymethylpyrimidine kinase (GTP) (HMPK4)
   4-Amino-5-hydroxymethyl-2-methylpyrimidine + GTP => 4-Amino-2-methyl-5-phosphomethylpyrimidine + GDP + H+  (cytosol)
   Genes: WP_089891995.1

6. Phosphopantothenate-cysteine ligase (PPNCL), EC 6.3.2.5
   D-4'-Phosphopantothenate + CTP + L-Cysteine => N-((R)-4-Phosphopantothenoyl)-L-cysteine + CDP + H+ + Phosphate  (cytosol)
   Genes: WP_089885550.1

Genes: WP_089894365.1, WP_089892518.1, WP_089891995.1, WP_089885550.1